L-phenylalanine degradation in Dyella telluris

Class: Amino-acid degradation. Proteins placed by automatic annotation (unreviewed entries).

Sub-pathway: acetoacetate and fumarate from L-phenylalanine
Step 1 of 6: phenylalanine 4-monooxygenase (EC 1.14.16.1). Genes: H8F01_10165 (A0A7G8Q9I0)
  (6R)-L-erythro-5,6,7,8-tetrahydrobiopterin + L-phenylalanine + O2 = (4aS,6R)-4a-hydroxy-L-erythro-5,6,7,8-tetrahydrobiopterin + L-tyrosine [RHEA:20273]
Step 4 of 6: homogentisate 1,2-dioxygenase (EC 1.13.11.5). Genes: hmgA (H8F01_06480, A0A7G8Q7L0)
  homogentisate + O2 = 4-maleylacetoacetate + H(+) [RHEA:15449]
